# Other glycan degradation - Streptomyces griseorubiginosus
KEGG pathway sge00511
Organism: Streptomyces griseorubiginosus (Prokaryotes > Bacteria > Actinomycetota > Streptomyces)
The steps and any description are KEGG's general ones. This genome's genes are matched to them by orthology.
Class: Metabolism > Glycan biosynthesis and metabolism

Genes:
- lacZ_1 (DWG14_01524): Beta-galactosidase [K01190; EC 3.2.1.23]
- cbgA (DWG14_01758): Beta-galactosidase [K01190; EC 3.2.1.23]
- lacZ_2 (DWG14_01928): Beta-galactosidase [K01190; EC 3.2.1.23]
- lacZ_3 (DWG14_08145): Beta-galactosidase [K01190; EC 3.2.1.23]
- lacZ_4 (DWG14_08401): Beta-galactosidase [K01190; EC 3.2.1.23]
- DWG14_03250: Beta-N-acetylhexosaminidase [K12373; EC 3.2.1.52]
- exo_I (DWG14_05161): Beta-hexosaminidase [K12373; EC 3.2.1.52]
- mngB_1 (DWG14_01516): Mannosylglycerate hydrolase [K01191; EC 3.2.1.24]
- mngB_3 (DWG14_08036): Mannosylglycerate hydrolase [K01191; EC 3.2.1.24]
- csxA_2 (DWG14_02092): Exo-beta-D-glucosaminidase [K01192; EC 3.2.1.25]
- tps_1 (DWG14_00430): Development-specific protein S [K01206; EC 3.2.1.51]
- DWG14_01045: hypothetical protein [K01206; EC 3.2.1.51]
- DWG14_01515: hypothetical protein [K01206; EC 3.2.1.51]
- DWG14_01654: hypothetical protein [K01206; EC 3.2.1.51]
- xlnA_4 (DWG14_07238): Endo-1,4-beta-xylanase A [K01206; EC 3.2.1.51]
- nagJ (DWG14_07251): O-GlcNAcase NagJ [K01206; EC 3.2.1.51]
- DWG14_07378: hypothetical protein [K01206; EC 3.2.1.51]
- tps_2 (DWG14_08204): Development-specific protein S [K01206; EC 3.2.1.51]
- DWG14_00773: hypothetical protein [K15923; EC 3.2.1.51]
- DWG14_08189: hypothetical protein [K15923; EC 3.2.1.51]
